# Secondary metabolism > terpenoids > methylerythritol phosphate (MEP) pathway > 4-hydroxy-3-methylbut-2-enyl diphosphate reductase

Organism: Brassica rapa
Source: MapMan bin assignment (PLAZA 5.0)

Genes assigned to this bin (2):
- BraA01t00397Z
- BraA08t33655Z

Identifier: 9.1.2.8
Parent bin: Secondary metabolism > terpenoids > methylerythritol phosphate (MEP) pathway
